Fatty acid beta-oxidation in Lipomyces starkeyi NRRL Y-11557

Class: Lipid metabolism. Proteins placed by automatic annotation (unreviewed entries).

Member: enoyl-CoA hydratase 2 (EC 4.2.1.119); (3R)-hydroxyacyl-CoA dehydrogenase (EC 1.1.1.n12). Genes: LIPSTDRAFT_75883 (A0A1E3PW17)
  a (3R)-3-hydroxyacyl-CoA = a (2E)-enoyl-CoA + H2O [RHEA:26526]
  a (3R)-3-hydroxyacyl-CoA + NAD(+) = a 3-oxoacyl-CoA + NADH + H(+) [RHEA:32711]
Other members. Genes: LIPSTDRAFT_158150 (A0A1E3PZD7)
